Ribosome - Rhizobiales bacterium NRL2
KEGG pathway rbm03010
Organism: Rhizobiales bacterium NRL2 (Prokaryotes > Bacteria > Alphaproteobacteria > unclassified Rhizobiales)
Projected from a reference pathway through KEGG orthologs, so not all of it need apply to this organism.
Class: Genetic Information Processing > Translation

Genes
* TEF_08960: 30S ribosomal protein S1 [K02945]
* TEF_10965: 30S ribosomal protein S2 [K02967]
* TEF_21795: 30S ribosomal protein S3 [K02982]
* TEF_11215: 30S ribosomal protein S4 [K02986]
* TEF_21740: 30S ribosomal protein S5 [K02988]
* TEF_02105: 30S ribosomal protein S6 [K02990]
* TEF_21845: 30S ribosomal protein S7 [K02992]
* TEF_21755: 30S ribosomal protein S8 [K02994]
* TEF_01490: 30S ribosomal protein S9 [K02996]
* TEF_21830: 30S ribosomal protein S10 [K02946]
* TEF_21710: 30S ribosomal protein S11 [K02948]
* TEF_21850: 30S ribosomal protein S12 [K02950]
* TEF_21715: 30S ribosomal protein S13 [K02952]
* TEF_21760: 30S ribosomal protein S14 [K02954]
* TEF_06025: 30S ribosomal protein S15 [K02956]
* TEF_13275: 30S ribosomal protein S16 [K02959]
* TEF_21780: 30S ribosomal protein S17 [K02961]
* TEF_02110: 30S ribosomal protein S18 [K02963]
* TEF_21805: 30S ribosomal protein S19 [K02965]
* TEF_05260: 30S ribosomal protein S20 [K02968]
* TEF_04375: 30S ribosomal protein S21 [K02970]
* TEF_21875: 50S ribosomal protein L1 [K02863]
* TEF_21810: 50S ribosomal protein L2 [K02886]
* TEF_21825: 50S ribosomal protein L3 [K02906]
* TEF_21820: 50S ribosomal protein L4 [K02926]
* TEF_21765: 50S ribosomal protein L5 [K02931]
* TEF_21750: 50S ribosomal protein L6 [K02933]
* TEF_21865: 50S ribosomal protein L7/L12 [K02935]
* TEF_02120: 50S ribosomal protein L9 [K02939]
* TEF_21870: 50S ribosomal protein L10 [K02864]
* TEF_21880: 50S ribosomal protein L11 [K02867]
* TEF_01485: 50S ribosomal protein L13 [K02871]
* TEF_21775: 50S ribosomal protein L14 [K02874]
* TEF_21730: 50S ribosomal protein L15 [K02876]
* TEF_21790: 50S ribosomal protein L16 [K02878]
* TEF_21700: 50S ribosomal protein L17 [K02879]
* TEF_21745: 50S ribosomal protein L18 [K02881]
* TEF_13260: 50S ribosomal protein L19 [K02884]
* TEF_04340: 50S ribosomal protein L20 [K02887]
* TEF_03360: 50S ribosomal protein L21 [K02888]
* TEF_21800: 50S ribosomal protein L22 [K02890]
* TEF_21815: 50S ribosomal protein L23 [K02892]
* TEF_21770: 50S ribosomal protein L24 [K02895]
* TEF_06835: 50S ribosomal protein L25/general stress protein Ctc [K02897]
* TEF_03365: 50S ribosomal protein L27 [K02899]
* TEF_10060: 50S ribosomal protein L28 [K02902]
* TEF_21785: 50S ribosomal protein L29 [K02904]
* TEF_21735: 50S ribosomal protein L30 [K02907]
* TEF_18275: 50S ribosomal protein L31 [K02909]
* TEF_10765: 50S ribosomal protein L32 [K02911]
* TEF_09545: 50S ribosomal protein L33 [K02913]
* TEF_09945: 50S ribosomal protein L34 [K02914]
* TEF_04335: 50S ribosomal protein L35 [K02916]
* TEF_19415: 50S ribosomal protein L36 [K02919]
* TEF_12240: 16S ribosomal RNA [K01977]
* TEF_02575: 16S ribosomal RNA [K01977]
* TEF_12225: 23S ribosomal RNA [K01980]
* TEF_02590: 23S ribosomal RNA [K01980]
* rrf (TEF_02595): 5S ribosomal RNA [K01985]
* rrf (TEF_12220): 5S ribosomal RNA [K01985]
